# Protein biosynthesis > ribosome biogenesis > rRNA biosynthesis > ITS1 rRNA removal > assembly factor (BRIX1)

Organism: Lotus japonicus
Source: MapMan bin assignment (MapMan store resource 543)

Genes assigned to this bin (1):
- lotjagi1g1v0523100

Identifier: 17.1.1.8.1
Parent bin: Protein biosynthesis > ribosome biogenesis > rRNA biosynthesis > ITS1 rRNA removal
